# Cytoskeleton organisation > microtubular network > microtubule Tubulin heterodimer formation > Augmin gamma-Tubulin Ring Complex recruiting complex > component AUG3

Organism: Triticum turgidum
Source: MapMan bin assignment (PLAZA 5.0)

Genes assigned to this bin (3):
- TRITD7Av1G047290
- TRITD7Bv1G021210
- TRITD2Bv1G110860

Identifier: 20.1.2.2.3
Parent bin: Cytoskeleton organisation > microtubular network > microtubule Tubulin heterodimer formation > Augmin gamma-Tubulin Ring Complex recruiting complex
